Gluconeogenesis in Chryseobacterium oranimense

Class: Carbohydrate biosynthesis. Proteins placed by automatic annotation (unreviewed entries).

Member: glucose-6-phosphate isomerase (EC 5.3.1.9). Genes: pgi (SAMN05421866_3826, A0A1M5W0F4)
  alpha-D-glucose 6-phosphate = beta-D-fructose 6-phosphate [RHEA:11816]
Member: triose-phosphate isomerase (EC 5.3.1.1). Genes: tpiA (SAMN05421866_2769, A0A1M5SY24)
  D-glyceraldehyde 3-phosphate = dihydroxyacetone phosphate [RHEA:18585]
Member: phosphoenolpyruvate carboxykinase (ATP) (EC 4.1.1.49). Genes: pckA (SAMN05421866_1667, A0A1M5P3Q5)
  oxaloacetate + ATP = phosphoenolpyruvate + ADP + CO2 [RHEA:18617]
